Efferocytosis - Ischnura elegans (blue-tailed damselfly)
KEGG pathway iel04148
Organism: Ischnura elegans (blue-tailed damselfly) (Eukaryotes > Animals > Insects > other Insecta)
The steps and any description are KEGG's general ones. This genome's genes are matched to them by orthology.
Class: Cellular Processes > Transport and catabolism

Interactions and regulation (reference wiring, genes placed by orthology)
  124168843 [ANO6]/LOC124158220 changes state to Phosphatidylserine.
  124156293 [XKR4_6_7] changes state to Phosphatidylserine.
  ATP8A binds CDC50.
  ATP8A changes state to Phosphatidylserine.
  Calr binds LRP1.
  LRP1 binds ced-6.
  ced-6 activates Rac1/Mtl/124161285 [RAC1].
  Rac1/Mtl/124161285 [RAC1] activates 124157355 [ABCA1].
  drpr binds ced-6.
  Dsor1 phosphorylates rl.
  rl indirectly induces expression of SERCA.
  SERCA indirectly inhibits CaMKII.
  CaMKII phosphorylates LOC124157927.
  LOC124157927 phosphorylates MAPk-Ak2.
  MAPk-Ak2 changes state to LOC124162033 (phosphorylation).
  Crk activates mbc by binding.
  mbc activates Rac1/Mtl/124161285 [RAC1].
  Ced-12 binds mbc.
  Rab5 binds Vps8 group (Vps8, Vps11, Vps16A, dor, car).
  Mkp3 inhibits rl.
  NAD+ activates Sirt1.
  Sirt1 activates exd.
  Vps11 group (Vps11, Vps16A, dor, car, Vps39, lt) binds 124167244 [RAB7A].

Genes
  LOC124166692 (124166692): caspase-1-like [K04397; EC 3.4.22.60]
  LOC124167282 (124167282): caspase-1-like [K04397; EC 3.4.22.60]
  LOC124160083 (124160083): caspase-1-like [K04397; EC 3.4.22.60]
  LOC124160224 (124160224): caspase-1-like [K04397; EC 3.4.22.60]
  LOC124172795 (124172795): caspase-3-like [K04397; EC 3.4.22.60]
  LOC124160334 (124160334): caspase-1-like [K04397; EC 3.4.22.60]
  124160338: caspase-8-like [K04397; EC 3.4.22.60]
  LOC124160566 (124160566): caspase-1-like [K04397; EC 3.4.22.60]
  LOC124160649 (124160649): caspase-1-like [K04397; EC 3.4.22.60]
  LOC124165884 (124165884): sphingosine kinase 2-like [K04718; EC 2.7.1.91]
  LOC124157327 (124157327): 85/88 kDa calcium-independent phospholipase A2-like [K16343; EC 3.1.1.4]
  124157355: phospholipid-transporting ATPase ABCA1-like isoform X1 [K05641]
  Tace (124154096): ADAM 17-like protease isoform X1 [K06059; EC 3.4.24.86]
  Kul (124168389): disintegrin and metalloproteinase domain-containing protein 10 isoform X1 [K06704; EC 3.4.24.81]
  kuz (124159561): disintegrin and metalloproteinase domain-containing protein 10 [K06704; EC 3.4.24.81]
  tgo (124166063): aryl hydrocarbon receptor nuclear translocator homolog isoform X1 [K09097]
  rl (124159264): mitogen-activated protein kinase 1 [K04371; EC 2.7.11.24]
  Dsor1 (124166391): dual specificity mitogen-activated protein kinase kinase dSOR1 isoform X1 [K04368; EC 2.7.12.2]
  SERCA (124158868): calcium-transporting ATPase sarcoplasmic/endoplasmic reticulum type isoform X1 [K05853; EC 7.2.2.10]
  CaMKII (124160101): calcium/calmodulin-dependent protein kinase type II delta chain isoform X1 [K04515; EC 2.7.11.17]
  LOC124157927 (124157927): mitogen-activated protein kinase p38b-like isoform X1 [K04441; EC 2.7.11.24]
  MAPk-Ak2 (124171899): MAP kinase-activated protein kinase 2 [K04443; EC 2.7.11.1]
  LOC124162033 (124162033): polyunsaturated fatty acid 5-lipoxygenase-like [K00461; EC 1.13.11.34]
  Mkp3 (124157111): dual specificity protein phosphatase Mpk3 [K04459; EC 3.1.3.16, 3.1.3.48]
  124168843: anoctamin-5-like isoform X1 [K19500]
  LOC124158220 (124158220): anoctamin-7-like [K19501]
  124156293: XK-related protein 4 isoform X1 [K26811]
  ATP8A (124162736): probable phospholipid-transporting ATPase IA isoform X1 [K14802; EC 7.6.2.1]
  CDC50 (124167065): cell cycle control protein 50A [K26935]
  Fak (124155247): focal adhesion kinase 1 [K05725; EC 2.7.10.2]
  Crk (124154630): adapter molecule Crk [K04438]
  Ced-12 (124157732): engulfment and cell motility protein 1 [K12366]
  mbc (124154723): dedicator of cytokinesis protein 1 isoform X1 [K13708]
  Rac1 (124173281): ras-related protein Rac1 [K04392]
  124161285: ras-like GTP-binding protein RhoL [K04392]
  Mtl (124163529): ras-related C3 botulinum toxin substrate 1 [K04392]
  Calr (124166950): calreticulin [K08057]
  LRP1 (124156267): prolow-density lipoprotein receptor-related protein 1 isoform X1 [K04550]
  drpr (124164910): protein draper isoform X1 [K24068]
  ced-6 (124168806): PTB domain-containing adapter protein ced-6-like isoform X1 [K23285]
  Rab5 (124155468): ras-related protein Rab-5B [K07888, K07889]
  Vps8 (124156334): vacuolar protein sorting-associated protein 8 homolog isoform X1 [K20178]
  Vps11 (124170496): vacuolar protein sorting-associated protein 11 homolog isoform X1 [K20179]
  Vps16A (124160295): vacuolar protein sorting-associated protein 16 homolog [K20180]
  dor (124171229): vacuolar protein sorting-associated protein 18 homolog [K20181]
  car (124156566): vacuolar protein sorting-associated protein 33A isoform X1 [K20182]
  Rab14 (124169828): ras-related protein Rab-14 [K07881]
  Vps39 (124154038): vam6/Vps39-like protein [K20183]
  lt (124157555): vacuolar protein sorting-associated protein 41 homolog [K20184]
  124167244: ras-related protein Rab-7a-like [K07897; EC 3.6.5.2]
  arg (124154040): arginase-1 [K01476; EC 3.5.3.1]
  LOC124155510 (124155510): ornithine decarboxylase-like isoform X1 [K01581; EC 4.1.1.17]
  whd (124159045): carnitine O-palmitoyltransferase 1, liver isoform isoform X1 [K08765; EC 2.3.1.21]
  RFeSP (124155435): cytochrome b-c1 complex subunit Rieske, mitochondrial [K00411; EC 7.1.1.8]
  Sirt1 (124160811): NAD-dependent protein deacetylase sirtuin-1 [K11411; EC 2.3.1.286]
  exd (124165782): homeobox protein extradenticle isoform X1 [K09355]
  LOC124161981 (124161981): lipase 3-like [K01052; EC 3.1.1.13]
  LOC124162220 (124162220): lipase 3-like [K01052; EC 3.1.1.13]
  LOC124162398 (124162398): lipase 3-like [K01052; EC 3.1.1.13]
  LOC124162694 (124162694): lipase 3-like [K01052; EC 3.1.1.13]
  LOC124155958 (124155958): phospholipase A2 group XV-like [K06129; EC 3.1.1.5]
  Glut1 (124159351): glucose transporter type 1 isoform X1 [K07299]
  LOC124164511 (124164511): solute carrier family 2, facilitated glucose transporter member 1-like isoform X1 [K07299]
  LOC124164191 (124164191): tyrosine-protein phosphatase non-receptor type 11-like isoform X1 [K07293; EC 3.1.3.48]
